L-leucine biosynthesis in Gordonia sputi NBRC 100414

Class: Amino-acid biosynthesis. Proteins placed by automatic annotation (unreviewed entries).

Sub-pathway: L-leucine from 3-methyl-2-oxobutanoate
Step 1 of 4: 2-isopropylmalate synthase (EC 2.3.3.13). Genes: leuA (GOSPT_152_00120, H5U7K5)
  3-methyl-2-oxobutanoate + acetyl-CoA + H2O = (2S)-2-isopropylmalate + CoA + H(+) [RHEA:21524]
Step 2 of 4: 3-isopropylmalate dehydratase (EC 4.2.1.33). Genes: leuD (GOSPT_052_00530, H5TZJ1), leuC (GOSPT_052_00540, H5TZJ2)
  (2R,3S)-3-isopropylmalate = (2S)-2-isopropylmalate [RHEA:32287]
Step 3 of 4: 3-isopropylmalate dehydrogenase (EC 1.1.1.85). Genes: leuB (GOSPT_052_00650, H5TZK3)
  (2R,3S)-3-isopropylmalate + NAD(+) = 4-methyl-2-oxopentanoate + CO2 + NADH [RHEA:32271]
Step 4 of 4: branched-chain-amino-acid transaminase (EC 2.6.1.42). Genes: ilvE (GOSPT_072_00550, H5U1J4)
  L-valine + 2-oxoglutarate = 3-methyl-2-oxobutanoate + L-glutamate [RHEA:24813]
  L-leucine + 2-oxoglutarate = 4-methyl-2-oxopentanoate + L-glutamate [RHEA:18321]
  L-isoleucine + 2-oxoglutarate = (S)-3-methyl-2-oxopentanoate + L-glutamate [RHEA:24801]
